EMBL GEMs Chlamydophila pecorum E58: Glycerophospholipid metabolism
Organism: Chlamydophila pecorum E58
115 reactions and 9 genes.
The model file names no subsystems; reactions are grouped by the subsystem or pathway that their identifiers have in BiGG, VMH, KEGG or MetaCyc, so a group may be only a fragment of its pathway.

1. 2-acyl-glycerophospho-ethanolamine acyltransferase (n-C12:0) (2AGPEAT120)
   2-Acyl-sn-glycero-3-phosphoethanolamine (n-C12:0) + ATP + Dodecanoate (n-C12:0) → AMP + Phosphatidylethanolamine (didodecanoyl, n-C12:0) + Diphosphate  (cytosol)
   Genes: MarsBar_RS00520

2. 2-acyl-glycerophospho-ethanolamine acyltransferase (n-C14:0) (2AGPEAT140)
   2-Acyl-sn-glycero-3-phosphoethanolamine (n-C14:0) + ATP + Tetradecanoate (n-C14:0) → AMP + Phosphatidylethanolamine (ditetradecanoyl, n-C14:0) + Diphosphate  (cytosol)
   Genes: MarsBar_RS00520

3. 2-acyl-glycerophospho-glycerol acyltransferase (n-C12:0) (2AGPGAT120)
   2-Acyl-sn-glycero-3-phosphoglycerol (n-C12:0) + ATP + Dodecanoate (n-C12:0) → AMP + Phosphatidylglycerol (didodecanoyl, n-C12:0) + Diphosphate  (cytosol)
   Genes: MarsBar_RS00520

4. 2-acyl-glycerophospho-glycerol acyltransferase (n-C14:0) (2AGPGAT140)
   2-Acyl-sn-glycero-3-phosphoglycerol (n-C14:0) + ATP + Tetradecanoate (n-C14:0) → AMP + Phosphatidylglycerol (ditetradecanoyl, n-C14:0) + Diphosphate  (cytosol)
   Genes: MarsBar_RS00520

5. Acyl-(acyl carrier protein):phosphate acyltransferase (C12:0) (ACPPAT120)
   Dodecanoyl-ACP (n-C12:0ACP) + H+ + Phosphate → Acyl carrier protein + Dodecanoly-phosphate (n-C12:0)  (cytosol)
   Genes: WP_013712183.1 or (WP_013712183.1 and acpP)

6. Acyl-phosphate:glycerol-3-phosphate acyltransferase (C12:0) (APG3PAT120)
   Dodecanoly-phosphate (n-C12:0) + Glycerol 3-phosphate → 1-dodecanoyl-sn-glycerol 3-phosphate + H+ + Phosphate  (cytosol)

7. 1-tetradecanoyl-sn-glycerol 3-phosphate O-acyltransferase (n-C12:0) (AGPAT120), EC 2.3.1.51
   1-dodecanoyl-sn-glycerol 3-phosphate + Dodecanoyl-ACP (n-C12:0ACP) → Acyl carrier protein + 1,2-didodecanoyl-sn-glycerol 3-phosphate  (cytosol)
   Genes: MarsBar_RS02265

8. CDP-diacylglycerol synthetase (n-C12:0) (DASYN120), EC 2.7.7.41
   CTP + H+ + 1,2-didodecanoyl-sn-glycerol 3-phosphate → CDP-1,2-didodecanoylglycerol + Diphosphate  (cytosol)
   Genes: WP_035408848.1

9. Phosphatidylglycerol synthase (n-C12:0) (PGSA120), EC 2.7.8.5
   CDP-1,2-didodecanoylglycerol + Glycerol 3-phosphate → CMP + H+ + Phosphatidylglycerophosphate (didodecanoyl, n-C12:0)  (cytosol)
   Genes: WP_013712198.1 or MarsBar_RS02015

10. Phosphatidylserine syntase (n-C12:0) (PSSA120), EC 2.7.8.8
   CDP-1,2-didodecanoylglycerol + L-Serine → CMP + H+ + Phosphatidylserine (didodecanoyl, n-C12:0)  (cytosol)

11. Phosphatidylserine decarboxylase (n-C12:0) (PSD120), EC 4.1.1.65
   H+ + Phosphatidylserine (didodecanoyl, n-C12:0) → CO2 + Phosphatidylethanolamine (didodecanoyl, n-C12:0)  (cytosol)
   Genes: MarsBar_RS00945

12. Acyl-(acyl carrier protein):phosphate acyltransferase (C14:0) (ACPPAT140)
   H+ + Myristoyl-ACP (n-C14:0ACP) + Phosphate → Acyl carrier protein + Tetradecanoyl-phosphate (n-C14:0)  (cytosol)
   Genes: WP_013712183.1 or (WP_013712183.1 and acpP)

13. Acyl-phosphate:glycerol-3-phosphate acyltransferase (C14:0) (APG3PAT140)
   Glycerol 3-phosphate + Tetradecanoyl-phosphate (n-C14:0) → 1-tetradecanoyl-sn-glycerol 3-phosphate + H+ + Phosphate  (cytosol)

14. 1-tetradecanoyl-sn-glycerol 3-phosphate O-acyltransferase (n-C14:0) (AGPAT140), EC 2.3.1.51
   1-tetradecanoyl-sn-glycerol 3-phosphate + Myristoyl-ACP (n-C14:0ACP) → Acyl carrier protein + 1,2-ditetradecanoyl-sn-glycerol 3-phosphate  (cytosol)
   Genes: MarsBar_RS02265

15. CDP-diacylglycerol synthetase (n-C14:0) (DASYN140), EC 2.7.7.41
   CTP + H+ + 1,2-ditetradecanoyl-sn-glycerol 3-phosphate → CDP-1,2-ditetradecanoylglycerol + Diphosphate  (cytosol)
   Genes: WP_035408848.1

16. Phosphatidylglycerol synthase (n-C14:0) (PGSA140)
   CDP-1,2-ditetradecanoylglycerol + Glycerol 3-phosphate → CMP + H+ + Phosphatidylglycerophosphate (ditetradecanoyl, n-C14:0)  (cytosol)
   Genes: WP_013712198.1 or MarsBar_RS02015

17. Phosphatidylserine syntase (n-C14:0) (PSSA140)
   CDP-1,2-ditetradecanoylglycerol + L-Serine → CMP + H+ + Phosphatidylserine (ditetradecanoyl, n-C14:0)  (cytosol)

18. Phosphatidylserine decarboxylase (n-C14:0) (PSD140)
   H+ + Phosphatidylserine (ditetradecanoyl, n-C14:0) → CO2 + Phosphatidylethanolamine (ditetradecanoyl, n-C14:0)  (cytosol)
   Genes: MarsBar_RS00945

19. Acyl-(acyl carrier protein):phosphate acyltransferase (C14:1) (ACPPAT141)
   H+ + Phosphate + Cis-tetradec-7-enoyl-[acyl-carrier protein] (n-C14:1) → Acyl carrier protein + Tetradecanoyl-phosphate (n-C14:1)  (cytosol)
   Genes: WP_013712183.1 or (WP_013712183.1 and acpP)

20. Acyl-phosphate:glycerol-3-phosphate acyltransferase (C14:1) (APG3PAT141)
   Glycerol 3-phosphate + Tetradecanoyl-phosphate (n-C14:1) → 1-tetradec-7-enoyl-sn-glycerol 3-phosphate + H+ + Phosphate  (cytosol)

21. 1-tetradec-7-enoyl-sn-glycerol 3-phosphate O-acyltransferase (n-C14:1) (AGPAT141), EC 2.3.1.51
   1-tetradec-7-enoyl-sn-glycerol 3-phosphate + Cis-tetradec-7-enoyl-[acyl-carrier protein] (n-C14:1) → Acyl carrier protein + 1,2-ditetradec-7-enoyl-sn-glycerol 3-phosphate  (cytosol)
   Genes: MarsBar_RS02265

22. CDP-diacylglycerol synthetase (n-C14:1) (DASYN141), EC 2.7.7.41
   CTP + H+ + 1,2-ditetradec-7-enoyl-sn-glycerol 3-phosphate → CDP-1,2-ditetradec-7-enoylglycerol + Diphosphate  (cytosol)
   Genes: WP_035408848.1

23. Phosphatidylglycerol synthase (n-C14:1) (PGSA141)
   CDP-1,2-ditetradec-7-enoylglycerol + Glycerol 3-phosphate → CMP + H+ + Phosphatidylglycerophosphate (ditetradec-7-enoyl, n-C14:1)  (cytosol)
   Genes: MarsBar_RS02015

24. Acyl-(acyl carrier protein):phosphate acyltransferase (C16:0) (ACPPAT160)
   H+ + Palmitoyl-ACP (n-C16:0ACP) + Phosphate → Acyl carrier protein + Hexadecanoyl-phosphate (n-C16:0)  (cytosol)
   Genes: WP_013712183.1 or (WP_013712183.1 and acpP)

25. Acyl-phosphate:glycerol-3-phosphate acyltransferase (C16:0) (APG3PAT160)
   Glycerol 3-phosphate + Hexadecanoyl-phosphate (n-C16:0) → 1-hexadecanoyl-sn-glycerol 3-phosphate + H+ + Phosphate  (cytosol)

26. 1-hexadecanoyl-sn-glycerol 3-phosphate O-acyltransferase (n-C16:0) (AGPAT160), EC 2.3.1.51
   1-hexadecanoyl-sn-glycerol 3-phosphate + Palmitoyl-ACP (n-C16:0ACP) → Acyl carrier protein + 1,2-dihexadecanoyl-sn-glycerol 3-phosphate  (cytosol)
   Genes: MarsBar_RS02265

27. CDP-diacylglycerol synthetase (n-C16:0) (DASYN160), EC 2.7.7.41
   CTP + H+ + 1,2-dihexadecanoyl-sn-glycerol 3-phosphate → CDP-1,2-dihexadecanoylglycerol + Diphosphate  (cytosol)
   Genes: WP_035408848.1

28. Phosphatidylglycerol synthase (n-C16:0) (PGSA160), EC 2.7.8.5
   CDP-1,2-dihexadecanoylglycerol + Glycerol 3-phosphate → CMP + H+ + Phosphatidylglycerophosphate (dihexadecanoyl, n-C16:0)  (cytosol)
   Genes: WP_013712198.1 or MarsBar_RS02015

29. Phosphatidylserine syntase (n-C16:0) (PSSA160), EC 2.7.8.8
   CDP-1,2-dihexadecanoylglycerol + L-Serine → CMP + H+ + Phosphatidylserine (dihexadecanoyl, n-C16:0)  (cytosol)

30. Phosphatidylserine decarboxylase (n-C16:0) (PSD160), EC 4.1.1.65
   H+ + Phosphatidylserine (dihexadecanoyl, n-C16:0) → CO2 + Phosphatidylethanolamine (dihexadecanoyl, n-C16:0)  (cytosol)
   Genes: MarsBar_RS00945

31. Acyl-(acyl carrier protein):phosphate acyltransferase (C16:1) (ACPPAT161)
   H+ + Cis-hexadec-9-enoyl-[acyl-carrier protein] (n-C16:1) + Phosphate → Acyl carrier protein + Hexadecanoyl-phosphate (n-C16:1)  (cytosol)
   Genes: WP_013712183.1 or (WP_013712183.1 and acpP)

32. Acyl-phosphate:glycerol-3-phosphate acyltransferase (C16:1) (APG3PAT161)
   Glycerol 3-phosphate + Hexadecanoyl-phosphate (n-C16:1) → 1-hexadec-9-enoyl-sn-glycerol 3-phosphate + H+ + Phosphate  (cytosol)

33. 1-hexadec-7-enoyl-sn-glycerol 3-phosphate O-acyltransferase (n-C16:1) (AGPAT161), EC 2.3.1.51
   1-hexadec-9-enoyl-sn-glycerol 3-phosphate + Cis-hexadec-9-enoyl-[acyl-carrier protein] (n-C16:1) → Acyl carrier protein + 1,2-dihexadec-9-enoyl-sn-glycerol 3-phosphate  (cytosol)
   Genes: MarsBar_RS02265

34. CDP-diacylglycerol synthetase (n-C16:1) (DASYN161), EC 2.7.7.41
   CTP + H+ + 1,2-dihexadec-9-enoyl-sn-glycerol 3-phosphate → CDP-1,2-dihexadec-9-enoylglycerol + Diphosphate  (cytosol)
   Genes: WP_035408848.1

35. Phosphatidylglycerol synthase (n-C16:1) (PGSA161), EC 2.7.8.5
   CDP-1,2-dihexadec-9-enoylglycerol + Glycerol 3-phosphate → CMP + H+ + Phosphatidylglycerophosphate (dihexadec-9-enoyl, n-C16:1)  (cytosol)
   Genes: WP_013712198.1 or MarsBar_RS02015

36. Phosphatidylserine syntase (n-C16:1) (PSSA161), EC 2.7.8.8
   CDP-1,2-dihexadec-9-enoylglycerol + L-Serine → CMP + H+ + Phosphatidylserine (dihexadec-9-enoyl, n-C16:1)  (cytosol)

37. Phosphatidylserine decarboxylase (n-C16:1) (PSD161), EC 4.1.1.65
   H+ + Phosphatidylserine (dihexadec-9-enoyl, n-C16:1) → CO2 + Phosphatidylethanolamine (dihexadec-9enoyl, n-C16:1)  (cytosol)
   Genes: MarsBar_RS00945

38. Acyl-(acyl carrier protein):phosphate acyltransferase (C18:0) (ACPPAT180)
   H+ + Octadecanoyl-ACP (n-C18:0ACP) + Phosphate → Acyl carrier protein + Octadecanoyl-phosphate (n-C18:0)  (cytosol)
   Genes: WP_013712183.1 or (WP_013712183.1 and acpP)

39. Acylphosphatase (C18:0) (APH180)
   H2O + Octadecanoyl-phosphate (n-C18:0) → 2 H+ + Octadecanoate (n-C18:0) + Phosphate  (cytosol)

40. 2-acyl-glycerophospho-ethanolamine acyltransferase (n-C18:0) (2AGPEAT180), EC 2.3.1.40
   2-Acyl-sn-glycero-3-phosphoethanolamine (n-C18:0) + ATP + Octadecanoate (n-C18:0) → AMP + Phosphatidylethanolamine (dioctadecanoyl, n-C18:0) + Diphosphate  (cytosol)
   Genes: MarsBar_RS00520

41. 2-acyl-glycerophospho-glycerol acyltransferase (n-C18:0) (2AGPGAT180)
   2-Acyl-sn-glycero-3-phosphoglycerol (n-C18:0) + ATP + Octadecanoate (n-C18:0) → AMP + Phosphatidylglycerol (dioctadecanoyl, n-C18:0) + Diphosphate  (cytosol)
   Genes: MarsBar_RS00520

42. Acyl-(acyl carrier protein):phosphate acyltransferase (C18:1) (ACPPAT181)
   H+ + Cis-octadec-11-enoyl-[acyl-carrier protein] (n-C18:1) + Phosphate → Acyl carrier protein + Octadecanoyl-phosphate (n-C18:1)  (cytosol)
   Genes: WP_013712183.1 or (WP_013712183.1 and acpP)

43. Acylphosphatase (C18:1) (APH181)
   H2O + Octadecanoyl-phosphate (n-C18:1) → 2 H+ + Octadecenoate (n-C18:1) + Phosphate  (cytosol)

44. 2-acyl-glycerophospho-ethanolamine acyltransferase (n-C18:1) (2AGPEAT181)
   2-Acyl-sn-glycero-3-phosphoethanolamine (n-C18:1) + ATP + Octadecenoate (n-C18:1) → AMP + Phosphatidylethanolamine (dioctadec-11-enoyl, n-C18:1) + Diphosphate  (cytosol)
   Genes: MarsBar_RS00520

45. 2-acyl-glycerophospho-glycerol acyltransferase (n-C18:1) (2AGPGAT181)
   2-Acyl-sn-glycero-3-phosphoglycerol (n-C18:1) + ATP + Octadecenoate (n-C18:1) → AMP + Phosphatidylglycerol (dioctadec-11-enoyl, n-C18:1) + Diphosphate  (cytosol)
   Genes: MarsBar_RS00520

46. Lysophospholipase L2 (2-acylglycerophosphotidate, n-C14:1) (LPLIPAL2A141), EC 3.1.1.5
   2-tetradec-7-enoyl-sn-glycerol 3-phosphate + H2O → Glycerol 3-phosphate + 2 H+ + Tetradecenoate (n-C14:1)  (cytosol)

47. Glycerol-3-phosphate acyltransferase (C12:0) (G3PAT120), EC 2.3.1.15
   Dodecanoyl-ACP (n-C12:0ACP) + Glycerol 3-phosphate → 1-dodecanoyl-sn-glycerol 3-phosphate + Acyl carrier protein  (cytosol)
   Genes: WP_013712183.1

48. Glycerol-3-phosphate acyltransferase (C14:0) (G3PAT140), EC 2.3.1.15
   Glycerol 3-phosphate + Myristoyl-ACP (n-C14:0ACP) → 1-tetradecanoyl-sn-glycerol 3-phosphate + Acyl carrier protein  (cytosol)
   Genes: WP_013712183.1

49. Glycerol-3-phosphate acyltransferase (C16:0) (G3PAT160), EC 2.3.1.15
   Glycerol 3-phosphate + Palmitoyl-ACP (n-C16:0ACP) → 1-hexadecanoyl-sn-glycerol 3-phosphate + Acyl carrier protein  (cytosol)
   Genes: WP_013712183.1

50. Glycerol-3-phosphate acyltransferase (C16:1) (G3PAT161), EC 2.3.1.15
   Glycerol 3-phosphate + Cis-hexadec-9-enoyl-[acyl-carrier protein] (n-C16:1) → 1-hexadec-9-enoyl-sn-glycerol 3-phosphate + Acyl carrier protein  (cytosol)
   Genes: WP_013712183.1

51. Glycerol-3-phosphate acyltransferase (C18:0) (G3PAT180), EC 2.3.1.15
   Glycerol 3-phosphate + Octadecanoyl-ACP (n-C18:0ACP) → 1-octadecanoyl-sn-glycerol 3-phosphate + Acyl carrier protein  (cytosol)
   Genes: WP_013712183.1

52. 1-octadecanoyl-sn-glycerol 3-phosphate O-acyltransferase (n-C18:0) (AGPAT180), EC 2.3.1.51
   1-octadecanoyl-sn-glycerol 3-phosphate + Octadecanoyl-ACP (n-C18:0ACP) → Acyl carrier protein + 1,2-dioctadecanoyl-sn-glycerol 3-phosphate  (cytosol)
   Genes: MarsBar_RS02265

53. CDP-diacylglycerol synthetase (n-C18:0) (DASYN180), EC 2.7.7.41
   CTP + H+ + 1,2-dioctadecanoyl-sn-glycerol 3-phosphate → CDP-1,2-dioctadecanoylglycerol + Diphosphate  (cytosol)
   Genes: WP_035408848.1

54. Phosphatidylglycerol synthase (n-C18:0) (PGSA180), EC 2.7.8.5
   CDP-1,2-dioctadecanoylglycerol + Glycerol 3-phosphate → CMP + H+ + Phosphatidylglycerophosphate (dioctadecanoyl, n-C18:0)  (cytosol)
   Genes: WP_013712198.1 or MarsBar_RS02015

55. Phosphatidylserine syntase (n-C18:0) (PSSA180), EC 2.7.8.8
   CDP-1,2-dioctadecanoylglycerol + L-Serine → CMP + H+ + Phosphatidylserine (dioctadecanoyl, n-C18:0)  (cytosol)

56. Phosphatidylserine decarboxylase (n-C18:0) (PSD180), EC 4.1.1.65
   H+ + Phosphatidylserine (dioctadecanoyl, n-C18:0) → CO2 + Phosphatidylethanolamine (dioctadecanoyl, n-C18:0)  (cytosol)
   Genes: MarsBar_RS00945

57. Glycerol-3-phosphate acyltransferase (C18:1) (G3PAT181), EC 2.3.1.15
   Glycerol 3-phosphate + Cis-octadec-11-enoyl-[acyl-carrier protein] (n-C18:1) → 1-octadec-11-enoyl-sn-glycerol 3-phosphate + Acyl carrier protein  (cytosol)
   Genes: WP_013712183.1

58. 1-octadec-7-enoyl-sn-glycerol 3-phosphate O-acyltransferase (n-C18:1) (AGPAT181), EC 2.3.1.51
   1-octadec-11-enoyl-sn-glycerol 3-phosphate + Cis-octadec-11-enoyl-[acyl-carrier protein] (n-C18:1) → Acyl carrier protein + 1,2-dioctadec-11-enoyl-sn-glycerol 3-phosphate  (cytosol)
   Genes: MarsBar_RS02265

59. CDP-diacylglycerol synthetase (n-C18:1) (DASYN181), EC 2.7.7.41
   CTP + H+ + 1,2-dioctadec-11-enoyl-sn-glycerol 3-phosphate → CDP-1,2-dioctadec-11-enoylglycerol + Diphosphate  (cytosol)
   Genes: WP_035408848.1

60. Phosphatidylglycerol synthase (n-C18:1) (PGSA181), EC 2.7.8.5
   CDP-1,2-dioctadec-11-enoylglycerol + Glycerol 3-phosphate → CMP + H+ + Phosphatidylglycerophosphate (dioctadec-11-enoyl, n-C18:1)  (cytosol)
   Genes: WP_013712198.1 or MarsBar_RS02015

61. Phosphatidylserine syntase (n-C18:1) (PSSA181), EC 2.7.8.8
   CDP-1,2-dioctadec-11-enoylglycerol + L-Serine → CMP + H+ + Phosphatidylserine (dioctadec-11-enoyl, n-C18:1)  (cytosol)

62. Phosphatidylserine decarboxylase (n-C18:1) (PSD181), EC 4.1.1.65
   H+ + Phosphatidylserine (dioctadec-11-enoyl, n-C18:1) → CO2 + Phosphatidylethanolamine (dioctadec-11-enoyl, n-C18:1)  (cytosol)
   Genes: MarsBar_RS00945

63. Glycerol-3-phosphate dehydrogenase (NAD) (G3PD1), EC 1.1.1.94
   Glycerol 3-phosphate + NAD+ ⇌ Dihydroxyacetone phosphate + H+ + NADH  (cytosol)
   Genes: WP_013712282.1

64. Glycerol-3-phosphate dehydrogenase (NADP) (G3PD2_1), EC 1.1.1.94
   Dihydroxyacetone phosphate + H+ + NADPH → Glycerol 3-phosphate + NADP+  (cytosol)
   Genes: WP_013712282.1

65. 2-acyl-glycerophospho-ethanolamine acyltransferase (n-C14:1) (2AGPEAT141)
   2-Acyl-sn-glycero-3-phosphoethanolamine (n-C14:1) + ATP + Tetradecenoate (n-C14:1) → AMP + Phosphatidylethanolamine (ditetradec-7-enoyl, n-C14:1) + Diphosphate  (cytosol)
   Genes: MarsBar_RS00520

66. 2-acyl-glycerophospho-glycerol acyltransferase (n-C14:1) (2AGPGAT141)
   2-Acyl-sn-glycero-3-phosphoglycerol (n-C14:1) + ATP + Tetradecenoate (n-C14:1) → AMP + Phosphatidylglycerol (ditetradec-7-enoyl, n-C14:1) + Diphosphate  (cytosol)
   Genes: MarsBar_RS00520

67. Lysophospholipase L2 (2-acylglycerophosphotidate, n-C16:1) (LPLIPAL2A161)
   2-hexadec-9-enoyl-sn-glycerol 3-phosphate + H2O → Glycerol 3-phosphate + 2 H+ + Hexadecenoate (n-C16:1)  (cytosol)

68. 2-acyl-glycerophospho-ethanolamine acyltransferase (n-C16:1) (2AGPEAT161)
   2-Acyl-sn-glycero-3-phosphoethanolamine (n-C16:1) + ATP + Hexadecenoate (n-C16:1) → AMP + Phosphatidylethanolamine (dihexadec-9enoyl, n-C16:1) + Diphosphate  (cytosol)
   Genes: MarsBar_RS00520

69. 2-acyl-glycerophospho-glycerol acyltransferase (n-C16:1) (2AGPGAT161)
   2-Acyl-sn-glycero-3-phosphoglycerol (n-C16:1) + ATP + Hexadecenoate (n-C16:1) → AMP + Phosphatidylglycerol (dihexadec-9-enoyl, n-C16:1) + Diphosphate  (cytosol)
   Genes: MarsBar_RS00520

70. Lysophospholipase L2 (2-acylglycerophosphoethanolamine, n-C16:1) (LPLIPAL2E161)
   2-Acyl-sn-glycero-3-phosphoethanolamine (n-C16:1) + H2O → Sn-Glycero-3-phosphoethanolamine + H+ + Hexadecenoate (n-C16:1)  (cytosol)

71. Glycerophosphodiester phosphodiesterase (Glycerophosphoethanolamine) (GPDDA2), EC 3.1.4.46
   Sn-Glycero-3-phosphoethanolamine + H2O → Ethanolamine + Glycerol 3-phosphate + H+  (cytosol)

72. Lysophospholipase L2 (2-acylglycerophosphoglycerol, n-C14:1) (LPLIPAL2G141)
   2-Acyl-sn-glycero-3-phosphoglycerol (n-C14:1) + H2O → Glycerophosphoglycerol + H+ + Tetradecenoate (n-C14:1)  (cytosol)

73. Glycerophosphodiester phosphodiesterase (Glycerophosphoglycerol) (GPDDA4), EC 3.1.4.46
   Glycerophosphoglycerol + H2O → Glycerol + Glycerol 3-phosphate + H+  (cytosol)

74. Lysophospholipase L2 (2-acylglycerophosphoglycerol, n-C16:0) (LPLIPAL2G160)
   2-Acyl-sn-glycero-3-phosphoglycerol (n-C16:0) + H2O → Glycerophosphoglycerol + H+ + Hexadecanoate (n-C16:0)  (cytosol)

75. 2-acyl-glycerophospho-ethanolamine acyltransferase (n-C16:0) (2AGPEAT160), EC 2.3.1.40
   2-Acyl-sn-glycero-3-phosphoethanolamine (n-C16:0) + ATP + Hexadecanoate (n-C16:0) → AMP + Phosphatidylethanolamine (dihexadecanoyl, n-C16:0) + Diphosphate  (cytosol)
   Genes: MarsBar_RS00520

76. 2-acyl-glycerophospho-glycerol acyltransferase (n-C16:0) (2AGPGAT160)
   2-Acyl-sn-glycero-3-phosphoglycerol (n-C16:0) + ATP + Hexadecanoate (n-C16:0) → AMP + Phosphatidylglycerol (dihexadecanoyl, n-C16:0) + Diphosphate  (cytosol)
   Genes: MarsBar_RS00520

77. Lysophospholipase L2 (2-acylglycerophosphoglycerol, n-C16:1) (LPLIPAL2G161)
   2-Acyl-sn-glycero-3-phosphoglycerol (n-C16:1) + H2O → Glycerophosphoglycerol + H+ + Hexadecenoate (n-C16:1)  (cytosol)

78. Lysophospholipase L2 (2-acylglycerophosphoglycerol, n-C18:0) (LPLIPAL2G180)
   2-Acyl-sn-glycero-3-phosphoglycerol (n-C18:0) + H2O → Glycerophosphoglycerol + H+ + Octadecanoate (n-C18:0)  (cytosol)

79. Phosphatidylglycerol phosphate phosphatase (periplasm, n-C14:0) (PGPP120pp), EC 3.1.3.27
   H2O + Phosphatidylglycerophosphate (didodecanoyl, n-C12:0) → Phosphatidylglycerol (didodecanoyl, n-C12:0) + Phosphate  (periplasm)

80. Phospholipase A1 (phosphatidylglycerol, n-C12:0) (periplasm) (PLIPA1G120pp)
   H2O + Phosphatidylglycerol (didodecanoyl, n-C12:0) → 2-Acyl-sn-glycero-3-phosphoglycerol (n-C12:0) + Dodecanoate (n-C12:0) + H+  (periplasm)

81. Phospholipase A2 (phosphatidylglycerol, n-C12:0) (periplasm) (PLIPA2G120pp)
   H2O + Phosphatidylglycerol (didodecanoyl, n-C12:0) → 1-Acyl-sn-glycero-3-phosphoglycerol (n-C12:0) + Dodecanoate (n-C12:0) + H+  (periplasm)

82. Lysophospholipase L1 (2-acylglycerophosphoglycerol, n-C12:0) (periplasm) (LPLIPAL1G120pp)
   1-Acyl-sn-glycero-3-phosphoglycerol (n-C12:0) + H2O → Dodecanoate (n-C12:0) + Glycerophosphoglycerol + H+  (periplasm)

83. Phosphatidylglycerol phosphate phosphatase (periplasm, n-C14:0) (PGPP140pp)
   H2O + Phosphatidylglycerophosphate (ditetradecanoyl, n-C14:0) → Phosphatidylglycerol (ditetradecanoyl, n-C14:0) + Phosphate  (periplasm)

84. Phospholipase A1 (phosphatidylglycerol, n-C14:0) (periplasm) (PLIPA1G140pp)
   H2O + Phosphatidylglycerol (ditetradecanoyl, n-C14:0) → 2-Acyl-sn-glycero-3-phosphoglycerol (n-C14:0) + H+ + Tetradecanoate (n-C14:0)  (periplasm)

85. Phospholipase A2 (phosphatidylglycerol, n-C14:0) (periplasm) (PLIPA2G140pp)
   H2O + Phosphatidylglycerol (ditetradecanoyl, n-C14:0) → 1-Acyl-sn-glycero-3-phosphoglycerol (n-C14:0) + H+ + Tetradecanoate (n-C14:0)  (periplasm)

86. Lysophospholipase L1 (2-acylglycerophosphoglycerol, n-C14:0) (periplasm) (LPLIPAL1G140pp)
   1-Acyl-sn-glycero-3-phosphoglycerol (n-C14:0) + H2O → Glycerophosphoglycerol + H+ + Tetradecanoate (n-C14:0)  (periplasm)

87. Phosphatidylglycerol phosphate phosphatase (periplasm, n-C14:1) (PGPP141pp)
   H2O + Phosphatidylglycerophosphate (ditetradec-7-enoyl, n-C14:1) → Phosphatidylglycerol (ditetradec-7-enoyl, n-C14:1) + Phosphate  (periplasm)

88. Phospholipase A1 (phosphatidylglycerol, n-C14:1) (periplasm) (PLIPA1G141pp)
   H2O + Phosphatidylglycerol (ditetradec-7-enoyl, n-C14:1) → 2-Acyl-sn-glycero-3-phosphoglycerol (n-C14:1) + H+ + Tetradecenoate (n-C14:1)  (periplasm)

89. Phosphatidylglycerol phosphate phosphatase (periplasm, n-C16:0) (PGPP160pp), EC 3.1.3.27
   H2O + Phosphatidylglycerophosphate (dihexadecanoyl, n-C16:0) → Phosphatidylglycerol (dihexadecanoyl, n-C16:0) + Phosphate  (periplasm)

90. Phospholipase A1 (phosphatidylglycerol, n-C16:0) (periplasm) (PLIPA1G160pp)
   H2O + Phosphatidylglycerol (dihexadecanoyl, n-C16:0) → 2-Acyl-sn-glycero-3-phosphoglycerol (n-C16:0) + H+ + Hexadecanoate (n-C16:0)  (periplasm)

91. Phosphatidylglycerol phosphate phosphatase (periplasm, n-C16:1) (PGPP161pp), EC 3.1.3.27
   H2O + Phosphatidylglycerophosphate (dihexadec-9-enoyl, n-C16:1) → Phosphatidylglycerol (dihexadec-9-enoyl, n-C16:1) + Phosphate  (periplasm)

92. Phospholipase A1 (phosphatidylglycerol, n-C16:1) (periplasm) (PLIPA1G161pp)
   H2O + Phosphatidylglycerol (dihexadec-9-enoyl, n-C16:1) → 2-Acyl-sn-glycero-3-phosphoglycerol (n-C16:1) + H+ + Hexadecenoate (n-C16:1)  (periplasm)

93. Phosphatidylglycerol phosphate phosphatase (periplasm, n-C18:0) (PGPP180pp), EC 3.1.3.27
   H2O + Phosphatidylglycerophosphate (dioctadecanoyl, n-C18:0) → Phosphatidylglycerol (dioctadecanoyl, n-C18:0) + Phosphate  (periplasm)

94. Phospholipase A1 (phosphatidylglycerol, n-C18:0) (periplasm) (PLIPA1G180pp)
   H2O + Phosphatidylglycerol (dioctadecanoyl, n-C18:0) → 2-Acyl-sn-glycero-3-phosphoglycerol (n-C18:0) + H+ + Octadecanoate (n-C18:0)  (periplasm)

95. Phosphatidylglycerol phosphate phosphatase (periplasm, n-C18:1) (PGPP181pp), EC 3.1.3.27
   H2O + Phosphatidylglycerophosphate (dioctadec-11-enoyl, n-C18:1) → Phosphatidylglycerol (dioctadec-11-enoyl, n-C18:1) + Phosphate  (periplasm)

96. Phospholipase A1 (phosphatidylglycerol, n-C18:1) (periplasm) (PLIPA1G181pp)
   H2O + Phosphatidylglycerol (dioctadec-11-enoyl, n-C18:1) → 2-Acyl-sn-glycero-3-phosphoglycerol (n-C18:1) + H+ + Octadecenoate (n-C18:1)  (periplasm)

97. Phospholipase A2 (phosphatidylglycerol, n-C18:1) (periplasm) (PLIPA2G181pp)
   H2O + Phosphatidylglycerol (dioctadec-11-enoyl, n-C18:1) → 1-Acyl-sn-glycero-3-phosphoglycerol (n-C18:1) + H+ + Octadecenoate (n-C18:1)  (periplasm)

98. Lysophospholipase L1 (2-acylglycerophosphoglycerol, n-C18:1) (periplasm) (LPLIPAL1G181pp)
   1-Acyl-sn-glycero-3-phosphoglycerol (n-C18:1) + H2O → Glycerophosphoglycerol + H+ + Octadecenoate (n-C18:1)  (periplasm)

99. Phospholipase A1 (phosphatidate, n-C14:1) (periplasm) (PLIPA1A141pp), EC 3.1.1.32
   H2O + 1,2-ditetradec-7-enoyl-sn-glycerol 3-phosphate → 2-tetradec-7-enoyl-sn-glycerol 3-phosphate + Tetradecenoate (n-C14:1)  (periplasm)

100. Phospholipase A1 (phosphatidate, n-C16:1) (periplasm) (PLIPA1A161pp)
   H2O + 1,2-dihexadec-9-enoyl-sn-glycerol 3-phosphate → 2-hexadec-9-enoyl-sn-glycerol 3-phosphate + Hexadecenoate (n-C16:1)  (periplasm)

101. Phospholipase A1 (phosphatidylethanolamine, n-C12:0) (periplasm) (PLIPA1E120pp)
   H2O + Phosphatidylethanolamine (didodecanoyl, n-C12:0) → 2-Acyl-sn-glycero-3-phosphoethanolamine (n-C12:0) + Dodecanoate (n-C12:0) + H+  (periplasm)

102. Phospholipase A1 (phosphatidylethanolamine, n-C14:0) (periplasm) (PLIPA1E140pp)
   H2O + Phosphatidylethanolamine (ditetradecanoyl, n-C14:0) → 2-Acyl-sn-glycero-3-phosphoethanolamine (n-C14:0) + H+ + Tetradecanoate (n-C14:0)  (periplasm)

103. Phospholipase A1 (phosphatidylethanolamine, n-C14:1) (periplasm) (PLIPA1E141pp)
   H2O + Phosphatidylethanolamine (ditetradec-7-enoyl, n-C14:1) → 2-Acyl-sn-glycero-3-phosphoethanolamine (n-C14:1) + H+ + Tetradecenoate (n-C14:1)  (periplasm)

104. Phospholipase A1 (phosphatidylethanolamine, n-C16:1) (periplasm) (PLIPA1E161pp)
   H2O + Phosphatidylethanolamine (dihexadec-9enoyl, n-C16:1) → 2-Acyl-sn-glycero-3-phosphoethanolamine (n-C16:1) + H+ + Hexadecenoate (n-C16:1)  (periplasm)

105. Phospholipase A1 (phosphatidylethanolamine, n-C18:1) (periplasm) (PLIPA1E181pp)
   H2O + Phosphatidylethanolamine (dioctadec-11-enoyl, n-C18:1) → 2-Acyl-sn-glycero-3-phosphoethanolamine (n-C18:1) + H+ + Octadecenoate (n-C18:1)  (periplasm)

106. Phospholipase A2 (phosphatidylethanolamine, n-C12:0) (periplasm) (PLIPA2E120pp)
   H2O + Phosphatidylethanolamine (didodecanoyl, n-C12:0) → 1-Acyl-sn-glycero-3-phosphoethanolamine (n-C12:0) + Dodecanoate (n-C12:0) + H+  (periplasm)

107. Lysophospholipase L1 (2-acylglycerophosphoethanolamine, n-C12:0) (periplasm) (LPLIPAL1E120pp)
   1-Acyl-sn-glycero-3-phosphoethanolamine (n-C12:0) + H2O → Dodecanoate (n-C12:0) + Sn-Glycero-3-phosphoethanolamine + H+  (periplasm)

108. Phospholipase A2 (phosphatidylethanolamine, n-C14:0) (periplasm) (PLIPA2E140pp)
   H2O + Phosphatidylethanolamine (ditetradecanoyl, n-C14:0) → 1-Acyl-sn-glycero-3-phosphoethanolamine (n-C14:0) + H+ + Tetradecanoate (n-C14:0)  (periplasm)

109. Lysophospholipase L1 (2-acylglycerophosphoethanolamine, n-C14:0) (periplasm) (LPLIPAL1E140pp)
   1-Acyl-sn-glycero-3-phosphoethanolamine (n-C14:0) + H2O → Sn-Glycero-3-phosphoethanolamine + H+ + Tetradecanoate (n-C14:0)  (periplasm)

110. Phospholipase A2 (phosphatidylethanolamine, n-C16:0) (periplasm) (PLIPA2E160pp)
   H2O + Phosphatidylethanolamine (dihexadecanoyl, n-C16:0) → 1-Acyl-sn-glycero-3-phosphoethanolamine (n-C16:0) + H+ + Hexadecanoate (n-C16:0)  (periplasm)

111. Lysophospholipase L1 (2-acylglycerophosphoethanolamine, n-C16:0) (periplasm) (LPLIPAL1E160pp)
   1-Acyl-sn-glycero-3-phosphoethanolamine (n-C16:0) + H2O → Sn-Glycero-3-phosphoethanolamine + H+ + Hexadecanoate (n-C16:0)  (periplasm)

112. Phospholipase A2 (phosphatidylethanolamine, n-C18:0) (periplasm) (PLIPA2E180pp)
   H2O + Phosphatidylethanolamine (dioctadecanoyl, n-C18:0) → 1-Acyl-sn-glycero-3-phosphoethanolamine (n-C18:0) + H+ + Octadecanoate (n-C18:0)  (periplasm)

113. Lysophospholipase L1 (2-acylglycerophosphoethanolamine, n-C18:0) (periplasm) (LPLIPAL1E180pp)
   1-Acyl-sn-glycero-3-phosphoethanolamine (n-C18:0) + H2O → Sn-Glycero-3-phosphoethanolamine + H+ + Octadecanoate (n-C18:0)  (periplasm)

114. Phospholipase A2 (phosphatidylethanolamine, n-C18:1) (periplasm) (PLIPA2E181pp)
   H2O + Phosphatidylethanolamine (dioctadec-11-enoyl, n-C18:1) → 1-Acyl-sn-glycero-3-phosphoethanolamine (n-C18:1) + H+ + Octadecenoate (n-C18:1)  (periplasm)

115. Lysophospholipase L1 (2-acylglycerophosphoethanolamine, n-C18:1) (periplasm) (LPLIPAL1E181pp)
   1-Acyl-sn-glycero-3-phosphoethanolamine (n-C18:1) + H2O → Sn-Glycero-3-phosphoethanolamine + H+ + Octadecenoate (n-C18:1)  (periplasm)